MapMan bin: Chromatin organisation > nucleosome remodeling > other chromatin remodeling activities > Rad54-like group
Species: Tarenaya hassleriana
Database: MapMan bin assignment (PLAZA 5.0)
Identifier: 12.4.8.1
Parent bin: Chromatin organisation > nucleosome remodeling > other chromatin remodeling activities
Child terms with annotated genes: Chromatin organisation > nucleosome remodeling > other chromatin remodeling activities > Rad54-like group > chromatin remodeling factor (RAD54) (1); Chromatin organisation > nucleosome remodeling > other chromatin remodeling activities > Rad54-like group > chromatin remodeling factor (ATRX) (1)

Chromatin organisation > nucleosome remodeling > other chromatin remodeling activities > Rad54-like group > chromatin remodeling factor (RAD54) (1):
THA.LOC104809900

Chromatin organisation > nucleosome remodeling > other chromatin remodeling activities > Rad54-like group > chromatin remodeling factor (ATRX) (1):
- THA.LOC104805785
